FAD biosynthesis in Helicobacter aurati

Class: Cofactor biosynthesis. Proteins placed by automatic annotation (unreviewed entries).

Sub-pathway: FAD from FMN
Step 1 of 1: FAD synthase (EC 2.7.7.2); riboflavin kinase (EC 2.7.1.26). Genes: CQA66_03890 (A0A3D8J5H3)
  FMN + ATP + H(+) = FAD + diphosphate [RHEA:17237]
  riboflavin + ATP = FMN + ADP + H(+) [RHEA:14357]
